Pathway: Tropane, piperidine and pyridine alkaloid biosynthesis - Nitrobacter sp. CN101
KEGG pathway nitr00960
Organism: Nitrobacter sp. CN101
The steps and any description are KEGG's general ones. This genome's genes are matched to them by orthology.
Only part of this genome's gene assignments is listed here.
Class: Metabolism > Biosynthesis of other secondary metabolites

Reactions:
  L-Phenylalanine <=> Phenylpyruvate. L-Phenylalanine + 2-Oxoglutarate <=> Phenylpyruvate + L-Glutamate (R00694, EC 2.6.1.9). Catalysed by histidinol-phosphate aminotransferase: hisC (NvuCN101_07550).
